[NiFe] hydrogenase maturation in Laribacter hongkongensis HLHK9

Class: Protein modification. Proteins placed by automatic annotation (unreviewed entries).

Member. Genes: hypF (LHK_00841, C1D517)
  C-terminal L-cysteinyl-[HypE protein] + carbamoyl phosphate + ATP + H2O = C-terminal S-carboxamide-L-cysteinyl-[HypE protein] + AMP + phosphate + diphosphate + H(+) [RHEA:55636]
